Nucleotide metabolism

Organism: Arachis duranensis
Source: Plant Reactome R-ADU-5655149; GO: nucleotide metabolic process (GO:0009117)

Inferred computationally, by protein orthology, from the curated rice pathway; names of forms and residue numbers follow that pathway's proteins.

Parent pathway: Metabolism and regulation
Child pathways:
- PRPP biosynthesis I
- Ureide biosynthesis

Participating genes (sub-pathways included) (11): Aradu.22C6J, Aradu.4EN4C, Aradu.72I34, Aradu.7S3KY, Aradu.83I6G, Aradu.9CV6N, Aradu.KP7PE, Aradu.RK7DP, Aradu.RUT6G, Aradu.X1LBW, Aradu.Y0AR8